Gh1
Organism: Mus musculus (translated from human by orthology)
Evidence: text mining, prediction, high-throughput screens or automatic expansion of pathway diagrams; not curated as such by hand
Identifier: P06880
Protein name: Somatotropin

Text-mined or predicted regulation:
Atm (Serine-protein kinase ATM) acts on Gh1 [RLIMS-P; PMID 29203878]
Stat5a (Signal transducer and activator of transcription 5A) induces transcription of Gh1 [ExTRI; PMID 10373481, 10674400, 10803577, 11092411, 11564677, 12683938, 12970402, 14532269, 15677453, 17412814, 18388193, 19819986, 22166977, 22698918, 7744007, 8732682]
Stat5b (Signal transducer and activator of transcription 5B) induces transcription of Gh1 [ExTRI; PMID 10373481, 11517160, 11562369, 12127257, 12588773, 12682066, 14532269, 15677453, 16339156, 20378540, 20702579, 9231797]
Pitx2 (Pituitary homeobox 2) induces transcription of Gh1 [ExTRI; PMID 12130547, 20978111, 8782080]
Cebpg (CCAAT/enhancer-binding protein gamma) induces transcription of Gh1 [ExTRI; PMID 12970402, 15860545]
Foxa2 (Hepatocyte nuclear factor 3-beta) induces transcription of Gh1 [ExTRI; PMID 11562369, 12865419]
Id2 (DNA-binding protein inhibitor ID-2) activates (majority of sources) or inhibits Gh1 [ExTRI, GEREDB; PMID 19010462, 20876741]
Pgr (Progesterone receptor) induces transcription of Gh1 [GEREDB; PMID 15046957, 7113584]
Tp53 (Cellular tumor antigen p53) induces transcription of Gh1 [ExTRI, GEREDB; PMID 23940366, 9360971]
Vdr (Vitamin D3 receptor) induces transcription of Gh1 [ExTRI, GEREDB; PMID 23770368, 9647787]
Ahr induces transcription of Gh1 [GEREDB; PMID 16188257]
Ar (Androgen receptor) induces transcription of Gh1 [ExTRI; PMID 2550324]
Atf3 (Cyclic AMP-dependent transcription factor ATF-3) induces transcription of Gh1 [ExTRI; PMID 16326703]
Bcl6 (B-cell lymphoma 6 protein homolog) induces transcription of Gh1 [ExTRI; PMID 19406940]
Cebpd (CCAAT/enhancer-binding protein delta) induces transcription of Gh1 [ExTRI; PMID 10531366]
Ddit3 (DDIT3 upstream open reading frame protein) induces transcription of Gh1 [ExTRI; PMID 11297545]
Ddit3 (DNA damage-inducible transcript 3 protein) induces transcription of Gh1 [ExTRI; PMID 11297545]
Dnmt1 (DNA (cytosine-5)-methyltransferase 1) induces transcription of Gh1 [ExTRI; PMID 17998942]
Dnmt3a (DNA (cytosine-5)-methyltransferase 3A) induces transcription of Gh1 [ExTRI; PMID 17998942]
Dnmt3b (DNA (cytosine-5)-methyltransferase 3B) induces transcription of Gh1 [ExTRI; PMID 17998942]
Egr1 (Early growth response protein 1) induces transcription of Gh1 [ExTRI, HOCOMOCO, PAZAR, DoRothEA confidence C; PMID 9813041]
Erf induces transcription of Gh1 [ExTRI; PMID 9822660]
Hand1 (Heart- and neural crest derivatives-expressed protein 1) induces transcription of Gh1 [GEREDB; PMID 12017545]
Hoxb7 (Homeobox protein Hox-B7) induces transcription of Gh1 [ExTRI; PMID 1976240]
Junb (Transcription factor JunB) induces transcription of Gh1 [ExTRI; PMID 9813041]
Ncor1 induces transcription of Gh1 [ExTRI; PMID 11073444]
Neurod1 (Neurogenic differentiation factor 1) induces transcription of Gh1 [ExTRI; PMID 22581457]
Nfkb1 (Nuclear factor NF-kappa-B p105 subunit) induces transcription of Gh1 [ExTRI; PMID 18719026]
Nkx2-1 (Homeobox protein Nkx-2.1) induces transcription of Gh1 [GEREDB; PMID 17706597]
Onecut1 (Hepatocyte nuclear factor 6) induces transcription of Gh1 [ExTRI; PMID 10803577]
Otx1 (Homeobox protein OTX1) induces transcription of Gh1 [GEREDB; PMID 9477321]
Pax6 (Paired box protein Pax-6) induces transcription of Gh1 [GEREDB; PMID 15161860]
Phf20 (PHD finger protein 20) induces transcription of Gh1 [ExTRI; PMID 8370519]
Pou4f2 (POU domain, class 4, transcription factor 2) induces transcription of Gh1 [ExTRI; PMID 2550324]
Rara (Retinoic acid receptor alpha) induces transcription of Gh1 [ExTRI; PMID 8625613]
Rarb (Retinoic acid receptor beta) induces transcription of Gh1 [ExTRI; PMID 8384988]
Rela (Transcription factor p65) induces transcription of Gh1 [ExTRI; PMID 18719026]
Sp3 (Transcription factor Sp3) induces transcription of Gh1 [ExTRI; PMID 10698168]
Tbp (TATA-box-binding protein) induces transcription of Gh1 [GEREDB; PMID 12878587]
Transcription factors without a cited paper, each regulates transcription of Gh1: Atf1, Usf2 [RegNetwork, TRED, DoRothEA confidence D]; Ctcf [ENCODE-proximal, JASPAR, PAZAR, DoRothEA confidence C]; Ebf1, Rad21 [ENCODE-proximal]; Prdm14, Stat1, Tfap2c [PAZAR, DoRothEA confidence D]